A KEGG organism pathway
Organism: Rhodococcus indonesiensis (Prokaryotes > Bacteria > Actinomycetota > Rhodococcus)
Projected from a reference pathway through KEGG orthologs, so not all of it need apply to this organism.
Only part of this genome's gene assignments is listed here.

[Genes]
ACM26Y_15395: D-alanine--D-alanine ligase family protein [K01921; EC 6.3.2.4]

This pathway is Vancomycin resistance - Rhodococcus indonesiensis.
KEGG pathway rio01502
Class: Human Diseases > Drug resistance: antimicrobial
